Pathway: One carbon pool by folate - Calothrix sp. NIES-2098
KEGG pathway caln00670
Organism: Calothrix sp. NIES-2098 (Prokaryotes > Bacteria > Cyanobacteriota > Calothrix)
Projected from a reference pathway through KEGG orthologs, so not all of it need apply to this organism.
Class: Metabolism > Metabolism of cofactors and vitamins

## C1-unit interconversion, prokaryotes (module M00140, partly present)
1) Tetrahydrofolate <=> 5,10-Methylenetetrahydrofolate. 5,10-Methylenetetrahydrofolate + Glycine + H2O <=> Tetrahydrofolate + L-Serine (R00945, EC 2.1.2.1). Catalysed by glycine hydroxymethyltransferase: NIES2098_39620.
2) 5,10-Methylenetetrahydrofolate <=> 5,10-Methenyltetrahydrofolate. 5,10-Methylenetetrahydrofolate + NADP+ <=> 5,10-Methenyltetrahydrofolate + NADPH (R01220, EC 1.5.1.5). Catalysed by methylenetetrahydrofolate dehydrogenase (NADP+) / methenyltetrahydrofolate cyclohydrolase: NIES2098_65310.
3) 5,10-Methenyltetrahydrofolate <=> 10-Formyltetrahydrofolate. 5,10-Methenyltetrahydrofolate + H2O <=> 10-Formyltetrahydrofolate + H+ (R01655, EC 3.5.4.9). Catalysed by methylenetetrahydrofolate dehydrogenase (NADP+) / methenyltetrahydrofolate cyclohydrolase: NIES2098_65310.
4) 10-Formyltetrahydrofolate <=> Tetrahydrofolate. Reaction R00943. No gene is listed for this step.

## Further reactions
5-Methyltetrahydrofolate <=> Tetrahydrofolate. 5-Methyltetrahydrofolate + L-Homocysteine <=> Tetrahydrofolate + L-Methionine (R00946, EC 2.1.1.13). Catalysed by 5-methyltetrahydrofolate--homocysteine methyltransferase: NIES2098_54430.
Tetrahydrofolate <=> 5,10-Methylenetetrahydrofolate. [Protein]-S8-aminomethyldihydrolipoyllysine + Tetrahydrofolate <=> Dihydrolipoylprotein + 5,10-Methylenetetrahydrofolate + Ammonia (R04125, EC 2.1.2.10). Catalysed by glycine cleavage system T protein (aminomethyltransferase): NIES2098_50630.
5,10-Methylenetetrahydrofolate <=> Tetrahydrofolate. 5,10-Methylenetetrahydrofolate + dUMP + NADPH + H+ <=> Tetrahydrofolate + dTMP + NADP+ (R06613, EC 2.1.1.148). Catalysed by thymidylate synthase (FAD): NIES2098_39810.
5,10-Methylenetetrahydrofolate => 5-Methyltetrahydrofolate. 5-Methyltetrahydrofolate + NAD+ <=> 5,10-Methylenetetrahydrofolate + NADH + H+ (R07168, EC 1.5.1.54). Catalysed by methylenetetrahydrofolate reductase (NADH): NIES2098_57060.
5,10-Methenyltetrahydrofolate => Folinic acid. Folinic acid <=> 5,10-Methenyltetrahydrofolate + H2O (R02300, EC 2.1.2.10). Catalysed by glycine cleavage system T protein (aminomethyltransferase): NIES2098_50630.
Folinic acid => 5,10-Methenyltetrahydrofolate. ATP + Folinic acid + H+ <=> ADP + Orthophosphate + 5,10-Methenyltetrahydrofolate (R02301, EC 6.3.3.2). Catalysed by 5-formyltetrahydrofolate cyclo-ligase: NIES2098_56520.
5,10-Methenyltetrahydrofolate => Tetrahydrofolate. 5'-Phosphoribosylglycinamide + 5,10-Methenyltetrahydrofolate + H2O <=> 5'-Phosphoribosyl-N-formylglycinamide + Tetrahydrofolate (R04326, EC 2.1.2.2). Catalysed by phosphoribosylglycinamide formyltransferase 1: NIES2098_22040.
10-Formyltetrahydrofolate => Tetrahydrofolate. 10-Formyltetrahydrofolate + H2O <=> Formate + Tetrahydrofolate (R00944, EC 3.5.1.10). Catalysed by formyltetrahydrofolate deformylase: NIES2098_52610.
10-Formyltetrahydrofolate => Tetrahydrofolate. L-Methionyl-tRNA + 10-Formyltetrahydrofolate <=> Tetrahydrofolate + N-Formylmethionyl-tRNA (R03940, EC 2.1.2.9). Catalysed by methionyl-tRNA formyltransferase: fmt (NIES2098_64580).
10-Formyltetrahydrofolate <=> Tetrahydrofolate. 10-Formyltetrahydrofolate + 5'-Phosphoribosylglycinamide <=> Tetrahydrofolate + 5'-Phosphoribosyl-N-formylglycinamide (R04325, EC 2.1.2.2). Catalysed by phosphoribosylglycinamide formyltransferase 1: NIES2098_22040.
10-Formyltetrahydrofolate <=> Tetrahydrofolate. 10-Formyltetrahydrofolate + 1-(5'-Phosphoribosyl)-5-amino-4-imidazolecarboxamide <=> Tetrahydrofolate + 1-(5'-Phosphoribosyl)-5-formamido-4-imidazolecarboxamide (R04560, EC 2.1.2.3). Catalysed by phosphoribosylaminoimidazolecarboxamide formyltransferase / IMP cyclohydrolase: purH (NIES2098_39140).

## Modules complete in this genome
Glycine cleavage system (M00621)
